# Sulfur metabolism - Pengzhenrongella phosphoraccumulans
KEGG pathway pphp00920
Organism: Pengzhenrongella phosphoraccumulans (Prokaryotes > Bacteria > Actinomycetota > Pengzhenrongella)
Genes are placed on KEGG's reference pathway by orthology. The organism may not use every step.
Class: Metabolism > Energy metabolism

Sulfur is an essential element for life and the metabolism of organic sulfur compounds plays an important role in the global sulfur cycle. Sulfur occurs in various oxidation states ranging from +6 in sulfate to -2 in sulfide (H2S). Sulfate reduction can occur in both an energy consuming assimilatory pathway and an energy producing dissimilatory pathway. The assimilatory pathway, which is found in a wide range of organisms, produces reduced sulfur compounds for the biosynthesis of S-containing amino acids and does not lead to direct excretion of sulfide. In the dissimilatory pathway, which is restricted to obligatory anaerobic bacterial and archaeal lineages, sulfate (or sulfur) is the terminal electron acceptor of the respiratory chain producing large quantities of inorganic sulfide. Both pathways start from the activation of sulfate by reaction with ATP to form adenylyl sulfate (APS). In the assimilatory pathway APS is converted to 3'-phosphoadenylyl sulfate (PAPS) and then reduced to sulfite, and sulfite is further reduced to sulfide by the assimilatory sulfite reductase. In the dissimilatory pathway APS is directly reduced to sulfite, and sulfite is further reduced to sulfide by the dissimilatory sulfite reductase. The capacity for oxidation of sulfur is quite widespread among bacteria and archaea, comprising phototrophs and chemolithoautotrophs. The SOX (sulfur-oxidation) system is a well-known sulfur oxidation pathway and is found in both photosynthetic and non-photosynthetic sulfur-oxidizing bacteria. Green sulfur bacteria and purple sulfur bacteria carry out anoxygenic photosynthesis with reduced sulfur compounds such as sulfide and elemental sulfur, as well as thiosulfate (in some species with the SOX system), as the electron donor for photoautotrophic growth. In some chemolithoautotrophic sulfur oxidizers (such as Thiobacillus denitrificans), it has been suggested that dissimilatory sulfur reduction enzymes operate in the reverse direction, forming a sulfur oxidation pathway from sulfite to APS and then to sulfate.

Cysteine biosynthesis, serine => cysteine (module M00021, complete in this genome)
1. L-Serine => O-Acetyl-L-serine. L-Serine + Acetyl-CoA <=> O-Acetyl-L-serine + CoA (R00586, EC 2.3.1.30). Catalysed by serine O-acetyltransferase: epsC (VTA80_16080).
2. O-Acetyl-L-serine + Hydrogen sulfide => L-Cysteine. O-Acetyl-L-serine + Hydrogen sulfide <=> L-Cysteine + Acetate (R00897, EC 2.5.1.47). Catalysed by cysteine synthase: cysK (VTA80_16085).

Assimilatory sulfate reduction, sulfate => H2S (module M00176, partly present)
1. Sulfate <=> Adenylyl sulfate. ATP + Sulfate <=> Diphosphate + Adenylyl sulfate (R00529, EC 2.7.7.4). Catalysed by sulfate adenylyltransferase subunit 1: VTA80_12775; sulfate adenylyltransferase subunit 2: cysD (VTA80_12780).
2. Adenylyl sulfate => 3'-Phosphoadenylyl sulfate. Reaction R00509. No gene is listed for this step.
3. 3'-Phosphoadenylyl sulfate => Sulfite. Thioredoxin + 3'-Phosphoadenylyl sulfate <=> Thioredoxin disulfide + Sulfite + Adenosine 3',5'-bisphosphate (R02021, EC 1.8.4.8). Catalysed by phosphoadenosine phosphosulfate reductase: VTA80_12785.
4. Sulfite <=> Hydrogen sulfide. Hydrogen sulfide + 6 Oxidized ferredoxin + 3 H2O <=> Sulfite + 6 Reduced ferredoxin + 6 H+ (R00859, EC 1.8.7.1). Catalysed by sulfite reductase (ferredoxin): VTA80_12790.

Further reactions
* Thiosulfate => Tetrathionate. 2 Thiosulfate + Decylubiquinone <=> Tetrathionate + Decylubiquinol (R07177, EC 1.8.5.2). Catalysed by thiosulfate dehydrogenase (quinone) large subunit: VTA80_04150.
* O-Succinyl-L-homoserine + Hydrogen sulfide => Succinate + L-Homocysteine. O-Succinyl-L-homoserine + Hydrogen sulfide <=> L-Homocysteine + Succinate (R01288, EC 2.5.1.48, 2.5.1.-). Catalysed by cystathionine gamma-synthase: VTA80_03870, VTA80_05370; O-succinylhomoserine sulfhydrylase: VTA80_07865.
* Hydrogen sulfide => Polysulfide. n Hydrogen sulfide + n Quinone <=> Polysulfide + n Hydroquinone (R10152, EC 1.8.5.4). Catalysed by sulfide:quinone oxidoreductase: VTA80_01895, VTA80_01980, VTA80_22625.
* Thiosulfate => Sulfite. Thiosulfate + Cyanide ion <=> Sulfite + Thiocyanate (R01931, EC 2.8.1.1). Catalysed by thiosulfate/3-mercaptopyruvate sulfurtransferase: VTA80_12565.
* L-Homoserine => O-Succinyl-L-homoserine. Succinyl-CoA + L-Homoserine <=> CoA + O-Succinyl-L-homoserine (R01777, EC 2.3.1.46). Catalysed by homoserine O-acetyltransferase/O-succinyltransferase: VTA80_07020.
* Alkanesulfonate => Sulfite. Alkanesulfonate + Reduced FMN + Oxygen <=> Aldehyde + FMN + Sulfite + H2O (R07210, EC 1.14.14.5). Catalysed by FMN reductase: VTA80_20050.
* Methanesulfonic acid => Sulfite. Methanesulfonic acid + Reduced FMN + Oxygen <=> FMN + Sulfite + H2O + Formaldehyde (R10206, EC 1.14.14.34, 1.14.14.5). Catalysed by FMN reductase: VTA80_20050.

Other genes on the map
* VTA80_12770: ABC transporter substrate-binding protein [K15553]
* VTA80_12760: ABC transporter permease [K15554]
* VTA80_12765: ABC transporter ATP-binding protein [K15555; EC 7.6.2.14]
* VTA80_18995: DMSO/selenate family reductase complex
* VTA80_19010: DMSO/selenate family reductase complex
* VTA80_19000: DMSO/selenate family reductase complex
* VTA80_19015: DMSO/selenate family reductase complex

Modules complete in this genome
* Cysteine biosynthesis, serine => cysteine (M00021)
